Acetyl-CoA biosynthesis in Lactonifactor longoviformis DSM 17459

Class: Metabolic intermediate biosynthesis. Proteins placed by automatic annotation (unreviewed entries).

Sub-pathway: acetyl-CoA from acetate
Step 1 of 2: acetate kinase (EC 2.7.2.1). Genes: ackA (SAMN02745158_02479, A0A1M4YRK0)
  acetate + ATP = acetyl phosphate + ADP [RHEA:11352]
